A KEGG organism pathway
Organism: Polymorphobacter sp. PAMC 29334 (Prokaryotes > Bacteria > Alphaproteobacteria > Polymorphobacter)
Derived from the reference map by orthology, which does not show that the pathway is active here.
Only part of this genome's gene assignments is listed here.

Reaction sequence 1 (genes listed for only part of it):
1. Phosphatidate => CDP-diacylglycerol. Reaction R01799.
2. CDP-diacylglycerol => Phosphatidylserine. CDP-diacylglycerol + L-Serine <=> CMP + Phosphatidylserine (R01800, EC 2.7.8.8). Catalysed by CDP-diacylglycerol---serine O-phosphatidyltransferase: KZX46_16055.
3. Phosphatidylserine => Phosphatidylethanolamine. Phosphatidylserine <=> Phosphatidylethanolamine + CO2 (R02055, EC 4.1.1.65). Catalysed by phosphatidylserine decarboxylase: KZX46_16060.

Further reactions:
- sn-Glycerol 3-phosphate <=> Glycerone phosphate. sn-Glycerol 3-phosphate + FAD <=> Glycerone phosphate + FADH2 (R00848, EC 1.1.5.3). Catalysed by glycerol-3-phosphate dehydrogenase: glpD (KZX46_15935).
- sn-Glycerol 3-phosphate => 1-Acyl-sn-glycerol 3-phosphate. Acyl phosphate + sn-Glycerol 3-phosphate <=> 1-Acyl-sn-glycerol 3-phosphate + Orthophosphate (R12241, EC 2.3.1.275). Catalysed by acyl phosphate:glycerol-3-phosphate acyltransferase: plsY (KZX46_18125).
- CDP-diacylglycerol => Phosphatidylglycerophosphate. CDP-diacylglycerol + sn-Glycerol 3-phosphate <=> CMP + Phosphatidylglycerophosphate (R01801, EC 2.7.8.5). Catalysed by CDP-diacylglycerol---glycerol-3-phosphate 3-phosphatidyltransferase: pgsA (KZX46_16325).
- Phosphatidylglycerol => Cardiolipin. 2 Phosphatidylglycerol <=> Cardiolipin + Glycerol (R07390, EC 2.7.8.-). Catalysed by cardiolipin synthase A/B: cls (KZX46_01285).

The pathway described above: Glycerophospholipid metabolism - Polymorphobacter sp. PAMC 29334
KEGG pathway poq00564
Class: Metabolism > Lipid metabolism

Modules complete in this genome:
- Phosphatidylethanolamine (PE) biosynthesis, PA => PS => PE (M00093)
